MapMan bin: Coenzyme metabolism > iron-sulfur cluster assembly machinery > plastidial SUF system > assembly phase > SUF-SE sulfur transfer complex > cysteine desulfurase component NFS2
Species: Triticum aestivum
Database: MapMan bin assignment (PLAZA 5.0)
Identifier: 7.11.1.1.2.1
Parent bin: Coenzyme metabolism > iron-sulfur cluster assembly machinery > plastidial SUF system > assembly phase > SUF-SE sulfur transfer complex

Genes assigned to this bin (2):
- LOC123096499 (cysteine desulfurase 1, chloroplastic)
- LOC123091543 (cysteine desulfurase 1, chloroplastic)
